Organism: Caballeronia temeraria. Proteins placed by automatic annotation (unreviewed entries).

Sub-pathway: D-glycero-alpha-D-manno-heptose 7-phosphate and D-glycero-beta-D-manno-heptose 7-phosphate from sedoheptulose 7-phosphate
Step 1 of 1: D-sedoheptulose-7-phosphate isomerase (EC 5.3.1.28). Genes: gmhA (AWB76_00659, A0A157ZGY8)
  2 D-sedoheptulose 7-phosphate = D-glycero-alpha-D-manno-heptose 7-phosphate + D-glycero-beta-D-manno-heptose 7-phosphate [RHEA:27489]

Pathway: D-glycero-D-manno-heptose 7-phosphate biosynthesis (carbohydrate biosynthesis) in Caballeronia temeraria.
